FAD biosynthesis in Dorea formicigenerans

Class: Cofactor biosynthesis. Proteins placed by automatic annotation (unreviewed entries).

Sub-pathway: FAD from FMN
Step 1 of 1: FAD synthase (EC 2.7.7.2); riboflavin kinase (EC 2.7.1.26). Genes: DXB12_01830 (A0A3E4MKM5)
  FMN + ATP + H(+) = FAD + diphosphate [RHEA:17237]
  riboflavin + ATP = FMN + ADP + H(+) [RHEA:14357]
